# RNA processing > messenger ribonucleoparticle (mRNP) export > TREX-2 mRNP trafficking complex > centrin component CEN1/2

Organism: Fragaria vesca
Source: MapMan bin assignment (PLAZA 5.0)

Genes assigned to this bin (1):
- FvH4_1g15980

Identifier: 16.10.2.3
Parent bin: RNA processing > messenger ribonucleoparticle (mRNP) export > TREX-2 mRNP trafficking complex
